Organism: Junco hyemalis. Proteins placed by automatic annotation (unreviewed entries).

Sub-pathway: L-alanine and anthranilate from L-kynurenine
Step 1 of 1: kynureninase (EC 3.7.1.3). Genes: KYNU (A0A8C5IE41)
  3-hydroxy-L-kynurenine + H2O = 3-hydroxyanthranilate + L-alanine + H(+) [RHEA:25143]
  L-kynurenine + H2O = anthranilate + L-alanine + H(+) [RHEA:16813]

Sub-pathway: kynurenate from L-kynurenine
Step 1 of 2: kynurenine--oxoglutarate transaminase (EC 2.6.1.7); cysteine-S-conjugate beta-lyase (EC 4.4.1.13); kynurenine--glyoxylate transaminase (EC 2.6.1.63). Genes: ENSJHYG00000002581.1 (A0A8C5NJG7)
  L-kynurenine + 2-oxoglutarate = kynurenate + L-glutamate + H2O [RHEA:65560]
  an S-substituted L-cysteine + H2O = a thiol + pyruvate + NH4(+) [RHEA:18121]
  L-kynurenine + glyoxylate = kynurenate + glycine + H2O [RHEA:65896]
  3-hydroxy-L-kynurenine + glyoxylate = xanthurenate + glycine + H2O [RHEA:65900]

Pathway: L-kynurenine degradation (amino-acid degradation) in Junco hyemalis.
